Type III secretion system in Pseudorhodobacter turbinis S12M18

Genome GCF_005234135.1 (Alphaproteobacteria); 6 of 37 orthologous groups present.

- MltE, Lytic murein transglycosylase or regulatory protein (may contain LysM/invasin domain), includes type III secretion system proteins IagB/IpgF/YsaH (COG0741): EOK75_RS14305 (WP_137195794.1, 202 aa), EOK75_RS15610 (WP_137194994.1, 161 aa), EOK75_RS16430 (WP_137195119.1, 285 aa), EOK75_RS17775 (WP_137195350.1, 648 aa)
- SctG, Type III secretion system pilotin YscW/InvH/MxiM, SctG/YbaY family (COG3126): EOK75_RS18035 (WP_168199289.1, 474 aa)
- SctL, Flagellar biosynthesis/Type III secretion system stator protein FliH/YscL/OrgB/HrpE, SctL family (COG1317): EOK75_RS08165 (WP_137193481.1, 198 aa)
- SctN, Flagellar biosynthesis/Type III secretion system ATPase FliI/YscN/InvC/EscN, SctN family (COG1157): EOK75_RS05755 (WP_137193004.1, 439 aa)
- SctQ, Flagellar biosynthesis/Type III secretion system protein FliN/YscQ/SpaO/HrcQ, SctQ family (COG1886): EOK75_RS08160 (WP_137193480.1, 89 aa)
- YopM, Type III secretion system effector YopM, contains leucine-rich repeats (COG4886): EOK75_RS10870 (WP_137193968.1, 465 aa)
Not found in this genome: FlgN (COG3418), LcrH (COG6021), LcrQ (COG6030), SctA (COG6009), SctB (COG6010), SctD (COG6011), SctE (COG5613), SctF (COG6012), SctI (COG6013), SctJ (COG4669), SctK (COG6014), SctO (COG6015), SctP (COG6016), SctR (COG4790), SctS (COG4794), SctT (COG4791), SctU (COG4792), SctV (COG4789), SctW (COG6017), SycN (COG6023), TyeA (COG6024), YlqH (COG2257), YopE (COG6025), YopH (COG5599), YopP (COG6026), YopR (COG6028), YopT (COG6029), YscB (COG6020), YscE (COG6019), YscG (COG6018), YscX (COG6022)
